Organism: Aquilegia coerulea
Source: AcoeruleaCyc enzyme list, placed on PMN pathways by enzyme name (computationally predicted pathway/genome database)

Reactions in order:
1. ATP + 4-amino-2-methyl-5-pyrimidinemethanol => H+ + ADP + 4-amino-2-methyl-5-(phosphooxymethyl)pyrimidine (EC 2.7.1.49)
   enzyme: hydroxymethylpyrimidine kinase, encoded by Aqcoe5G150100
2. 4-amino-2-methyl-5-(phosphooxymethyl)pyrimidine + ATP => 4-amino-2-methyl-5-(diphosphooxymethyl)pyrimidine + ADP (EC 2.7.4.7)
   no enzyme is linked to this step in the database

Genes (1): Aqcoe5G150100

Pathway name: hydroxymethylpyrimidine salvage

Identifier: PWY-6910
Synonyms: HMP salvage
Pathway class: Thiamine Diphosphate Salvage
Linked pathways: 4-amino-2-methyl-5-(diphosphooxymethyl)pyrimidine -> hydroxymethylpyrimidine salvage -> 4-amino-2-methyl-5-diphosphomethylpyrimidine biosynthesis
Evidence in the reference record: experimental

Summary (from the reference record of this pathway):
General Background Thiamin diphosphate, also known as vitamin B1, is known to play a fundamental role in energy metabolism. It is an essential cofactor for a variety of enzymes such as transketolase, pyruvate dehydrogenase, pyruvate decarboxylase, and α-ketoglutarate dehydrogenase [PMID 15326535]. Its discovery followed from the original early research on the anti-beriberi factor found in rice bran. Beriberi, a neurological disease, was particularly prevalent in Asia, where the refining of rice resulted in the removal of the thiamin-containing husk. Thiamin is synthesized de novo by microorganisms, plants and some lower eukaryotes (e.g. Plasmodium), but not by higher eukaryotes, which must obtain it through their diet. About This Pathway Since the de novo biosynthesis of thiamin diphosphate is a very complex process, many organisms possess various salvage pathways thart enable them to rescue thiamin fragments obtained from the environment. This pathway describes the salvage of hydroxymethylpyrimidine (HMP), a degradation product of thiamin that can be generated by thiaminase enzymes. The salvaged HMP is phosphorylated to form 4-amino-2-methyl-5-diphosphomethylpyrimidine, which is incorporated into the de novo thiamin biosynthetic pathway [PMID 18054064]. In most cases the salvage reaction is catalyzed by the biosynthetic enzyme that catalyzes the following reaction, which is part of the de novo pathway.
